Thiamine diphosphate biosynthesis in Streptococcus hyointestinalis

Class: Cofactor biosynthesis. Proteins placed by automatic annotation (unreviewed entries).

Member: tRNA uracil 4-sulfurtransferase (EC 2.8.1.4). Genes: thiI (NCTC12224_02033, A0A380KEN3)
  [ThiI sulfur-carrier protein]-S-sulfanyl-L-cysteine + a uridine in tRNA + 2 reduced [2Fe-2S]-[ferredoxin] + ATP + H(+) = [ThiI sulfur-carrier protein]-L-cysteine + a 4-thiouridine in tRNA + 2 oxidized [2Fe-2S]-[ferredoxin] + AMP + diphosphate [RHEA:24176]
  [ThiS sulfur-carrier protein]-C-terminal Gly-Gly-AMP + S-sulfanyl-L-cysteinyl-[cysteine desulfurase] + AH2 = [ThiS sulfur-carrier protein]-C-terminal-Gly-aminoethanethioate + L-cysteinyl-[cysteine desulfurase] + A + AMP + 2 H(+) [RHEA:43340]
